NAD metabolism in Rhodococcus erythropolis BG43
Subsystem of AGORA2 Rhodococcus erythropolis BG43, a genome-scale metabolic model of Rhodococcus erythropolis BG43, version 2.01. It holds 17 reactions and 16 genes.

1. L-aspartate oxidase, EC 1.4.3.16
   L-aspartate + H2O + O2 => Hydrogen peroxide + Ammonium + Oxaloacetate  (cytosol)
   Genes: Rhodococcus_erythropolis_BG43__.RAST.CDS.3309

2. L-aspartate oxidase, EC 1.4.3.16
   L-aspartate + Fumarate => H+ + Iminoaspartate + Succinate  (cytosol)

3. quinolinate synthase, EC 4.1.99.-
   Dihydroxyacetone phosphate + Iminoaspartate => 2 H2O + phosphate + quinolinate(2-)  (cytosol)
   Genes: Rhodococcus_erythropolis_BG43__.RAST.CDS.3310

4. Nicotinate-Nucleotide Diphosphorylase (Carboxylating), EC 2.4.2.19
   2 H+ + 5-Phospho-alpha-D-ribose 1-diphosphate + quinolinate(2-) => CO2 + Nicotinate D-ribonucleotide + Diphosphate  (cytosol)
   Genes: Rhodococcus_erythropolis_BG43__.RAST.CDS.3308

5. Nicotinate-Nucleotide Adenylyltransferase, EC 2.7.7.1, 2.7.7.18
   ATP + H+ + Nicotinate D-ribonucleotide => Deamino-NAD+ + Diphosphate  (cytosol)
   Genes: Rhodococcus_erythropolis_BG43__.RAST.CDS.3614

6. NAD synthase (nh3), EC 6.3.1.5, 6.3.5.1
   ATP + Deamino-NAD+ + Ammonium => AMP + H+ + NAD+ + Diphosphate  (cytosol)
   Genes: Rhodococcus_erythropolis_BG43__.RAST.CDS.2303

7. Nicotinate-nucleotide dimethylbenzimidazole phosphoribosyltransferase, EC 2.4.2.21
   5,6-Dimethylbenzimidazole + Nicotinate D-ribonucleotide => N1-(5-Phospho-alpha-D-ribosyl)-5,6-dimethylbenzimidazole + H+ + Nicotinate  (cytosol)
   Genes: Rhodococcus_erythropolis_BG43__.RAST.CDS.3440

8. NAPRTase, EC 2.4.2.11
   H+ + Nicotinate + 5-Phospho-alpha-D-ribose 1-diphosphate => Nicotinate D-ribonucleotide + Diphosphate  (cytosol)
   Genes: Rhodococcus_erythropolis_BG43__.RAST.CDS.3728

9. Nicotinate D-Ribonucleotide Phosphohydrolase, EC 3.1.3.-, 3.1.3.5
   H2O + Nicotinate D-ribonucleotide => Nicotinate D-ribonucleoside + phosphate  (cytosol)
   Genes: Rhodococcus_erythropolis_BG43__.RAST.CDS.6165 or Rhodococcus_erythropolis_BG43__.RAST.CDS.310

10. nucleotide phosphatase, EC 2.4.2.1
   H+ + Nicotinate + alpha-D-Ribose 1-phosphate <=> Nicotinate D-ribonucleoside + phosphate  (cytosol)
   Genes: Rhodococcus_erythropolis_BG43__.RAST.CDS.2089

11. L-aspartate oxidase, EC 1.4.3.16
   L-aspartate + O2 => Hydrogen peroxide + H+ + Iminoaspartate  (cytosol)
   Genes: Rhodococcus_erythropolis_BG43__.RAST.CDS.3309

12. NAD Kinase, EC 2.7.1.23
   ATP + NAD+ => ADP + H+ + NADP+  (cytosol)
   Genes: Rhodococcus_erythropolis_BG43__.RAST.CDS.3139

13. NAD kinase (dTTP), EC 2.7.1.23
   dTTP + NAD+ => dTDP + H+ + NADP+  (cytosol)
   Genes: Rhodococcus_erythropolis_BG43__.RAST.CDS.3139

14. Purine-Nucleoside Phosphorylase, EC 2.4.2.-, 2.4.2.1
   phosphate + N-Ribosylnicotinamide <=> H+ + Nicotinamide + alpha-D-Ribose 1-phosphate  (cytosol)
   Genes: Rhodococcus_erythropolis_BG43__.RAST.CDS.2089

15. nicotinamidase, EC 3.5.1.19
   H2O + Nicotinamide => Nicotinate + Ammonium  (cytosol)
   Genes: Rhodococcus_erythropolis_BG43__.RAST.CDS.3729

16. NAD(P) transhydrogenase (B-specific), EC 1.6.1.1
   NAD+ + NADPH <=> NADH + NADP+  (cytosol)
   Genes: Rhodococcus_erythropolis_BG43__.RAST.CDS.4608 or (Rhodococcus_erythropolis_BG43__.RAST.CDS.3831 or Rhodococcus_erythropolis_BG43__.RAST.CDS.3830) or Rhodococcus_erythropolis_BG43__.RAST.CDS.3829

17. NAD(P) transhydrogenase, EC 1.6.1.1
   2 H+ [extracellular space] + NADH [cytosol] + NADP+ [cytosol] => 2 H+ [cytosol] + NAD+ [cytosol] + NADPH [cytosol]
   Genes: (Rhodococcus_erythropolis_BG43__.RAST.CDS.3829 and (Rhodococcus_erythropolis_BG43__.RAST.CDS.3831 or Rhodococcus_erythropolis_BG43__.RAST.CDS.3830)) or Rhodococcus_erythropolis_BG43__.RAST.CDS.4608

Genes: Rhodococcus_erythropolis_BG43__.RAST.CDS.3309, Rhodococcus_erythropolis_BG43__.RAST.CDS.3139, Rhodococcus_erythropolis_BG43__.RAST.CDS.2303, Rhodococcus_erythropolis_BG43__.RAST.CDS.3728, Rhodococcus_erythropolis_BG43__.RAST.CDS.3729, Rhodococcus_erythropolis_BG43__.RAST.CDS.3614, Rhodococcus_erythropolis_BG43__.RAST.CDS.3440, Rhodococcus_erythropolis_BG43__.RAST.CDS.3308, Rhodococcus_erythropolis_BG43__.RAST.CDS.2089, Rhodococcus_erythropolis_BG43__.RAST.CDS.6165, Rhodococcus_erythropolis_BG43__.RAST.CDS.310, Rhodococcus_erythropolis_BG43__.RAST.CDS.3310, Rhodococcus_erythropolis_BG43__.RAST.CDS.4608, Rhodococcus_erythropolis_BG43__.RAST.CDS.3831, Rhodococcus_erythropolis_BG43__.RAST.CDS.3830, Rhodococcus_erythropolis_BG43__.RAST.CDS.3829